DTTP biosynthesis in Cyclobacterium xiamenense

Class: Pyrimidine metabolism. Proteins placed by automatic annotation (unreviewed entries).

Member: thymidylate synthase (EC 2.1.1.45). Genes: thyA (SAMN05192553_11515, A0A1H7C1K4)
  dUMP + (6R)-5,10-methylene-5,6,7,8-tetrahydrofolate = 7,8-dihydrofolate + dTMP [RHEA:12104]
